N(7)-methylguanine-tRNA biosynthesis in Mesonia phycicola

Class: tRNA modification. Proteins placed by automatic annotation (unreviewed entries).

Member: tRNA (guanine(46)-N(7))-methyltransferase (EC 2.1.1.33). Genes: trmB (SAMN04488096_10920, A0A1M6GYF6)
  guanosine(46) in tRNA + S-adenosyl-L-methionine = N(7)-methylguanosine(46) in tRNA + S-adenosyl-L-homocysteine [RHEA:42708]
